Lanosterol biosynthesis in Gavia stellata

Class: Terpene metabolism. Proteins placed by automatic annotation (unreviewed entries).

Sub-pathway: lanosterol from farnesyl diphosphate
Step 1 of 3: squalene synthase (EC 2.5.1.21). Genes: N328_04493 (A0A093F238)
  2 (2E,6E)-farnesyl diphosphate + NADPH + H(+) = squalene + 2 diphosphate + NADP(+) [RHEA:32295]
  2 (2E,6E)-farnesyl diphosphate + NADH + H(+) = squalene + 2 diphosphate + NAD(+) [RHEA:32299]
  2 (2E,6E)-farnesyl diphosphate = presqualene diphosphate + diphosphate [RHEA:22672]
  presqualene diphosphate + NADH + H(+) = squalene + diphosphate + NAD(+) [RHEA:22228]
  presqualene diphosphate + NADPH + H(+) = squalene + diphosphate + NADP(+) [RHEA:22232]
Step 2 of 3: squalene monooxygenase (EC 1.14.14.17). Genes: N328_01652 (A0A093FQ13)
  squalene + reduced [NADPH--hemoprotein reductase] + O2 = (S)-2,3-epoxysqualene + oxidized [NADPH--hemoprotein reductase] + H2O + H(+) [RHEA:25282]
